Enterobacterial common antigen biosynthesis in Xenorhabdus eapokensis

Class: Bacterial outer membrane biogenesis. Proteins placed by automatic annotation (unreviewed entries).

Member: dTDP-4-amino-4,6-dideoxygalactose transaminase (EC 2.6.1.59). Genes: wecE (Xedl_01022, A0A1Q5TWQ2)
  dTDP-4-amino-4,6-dideoxy-alpha-D-galactose + 2-oxoglutarate = dTDP-4-dehydro-6-deoxy-alpha-D-glucose + L-glutamate [RHEA:10368]
Member: UDP-N-acetylglucosamine 2-epimerase (non-hydrolyzing) (EC 5.1.3.14). Genes: wecB (Xedl_01027, A0A1Q5TWS2)
  UDP-N-acetyl-alpha-D-glucosamine = UDP-N-acetyl-alpha-D-mannosamine [RHEA:17213]
Member: UDP-N-acetyl-D-mannosamine dehydrogenase (EC 1.1.1.336). Genes: wecC (Xedl_01026, A0A1Q5TWN6)
  UDP-N-acetyl-alpha-D-mannosamine + 2 NAD(+) + H2O = UDP-N-acetyl-alpha-D-mannosaminouronate + 2 NADH + 3 H(+) [RHEA:25780]
Member: UDP-N-acetylglucosamine--undecaprenyl-phosphate N-acetylglucosaminephosphotransferase (EC 2.7.8.33). Genes: wecA (Xedl_01029, A0A1Q5TWN8)
  di-trans,octa-cis-undecaprenyl phosphate + UDP-N-acetyl-alpha-D-glucosamine = N-acetyl-alpha-D-glucosaminyl-di-trans,octa-cis-undecaprenyl diphosphate + UMP [RHEA:28090]
Member: lipopolysaccharide N-acetylmannosaminouronosyltransferase (EC 2.4.1.180). Genes: wecG (Xedl_01018, A0A1Q5TWM4)
  UDP-N-acetyl-alpha-D-mannosaminouronate + N-acetyl-alpha-D-glucosaminyl-di-trans,octa-cis-undecaprenyl diphosphate = beta-D-ManNAcA-(1->4)-alpha-D-GlcNAc-di-trans,octa-cis-undecaprenyl diphosphate + UDP + H(+) [RHEA:28366]
Member: TDP-N-acetylfucosamine:lipid II N-acetylfucosaminyltransferase (EC 2.4.1.325). Genes: wecF (Xedl_01020, A0A1Q5TWT2)
  beta-D-ManNAcA-(1->4)-alpha-D-GlcNAc-di-trans,octa-cis-undecaprenyl diphosphate + dTDP-4-acetamido-4,6-dideoxy-alpha-D-galactose = alpha-D-FucNAc4-(1->4)-beta-D-ManNAcA-(1->4)-D-GlcNAc-undecaprenyl diphosphate + dTDP + H(+) [RHEA:28759]
Member: dTDP-4-amino-4,6-dideoxy-D-galactose acyltransferase (EC 2.3.1.210). Genes: wecD (Xedl_01023, A0A1Q5TWP8)
  dTDP-4-amino-4,6-dideoxy-alpha-D-galactose + acetyl-CoA = dTDP-4-acetamido-4,6-dideoxy-alpha-D-galactose + CoA + H(+) [RHEA:34443]
Other members. Genes: wzyE (Xedl_01019, A0A1Q5TWM7), wzzE (Xedl_01028, A0A1Q5TWN4), wzxE (Xedl_01021, A0A1Q5TWS6)
